One subsystem of AGORA2 Nevskia ramosa DSM 11499, a genome-scale metabolic model of Nevskia ramosa DSM 11499, version 2.01: 124 reactions and 115 genes.
Reactions are grouped by the subsystem they have in other AGORA2 strains.

1. Demand for ATP, Cytosolic
   ATP + H2O → ADP + H+ + phosphate  (cytoplasm)

2. DNA replication
   → DNA replication  (cytoplasm)
   Genes: g.207204.CDS.1462 and g.207204.CDS.1852 and g.207204.CDS.2481 and g.207204.CDS.495 and (g.207204.CDS.2266 or g.207204.CDS.2156) and g.207204.CDS.601 and g.207204.CDS.114 and g.207204.CDS.1912 and unknown genes and g.207204.CDS.1482 and g.207204.CDS.723 and g.207204.CDS.2764 and g.207204.CDS.2686 and g.207204.CDS.44 and g.207204.CDS.574 and unknown gene and (g.207204.CDS.790 or g.207204.CDS.636) and g.207204.CDS.125 and unknown gene and g.207204.CDS.3124 and g.207204.CDS.2359 and unknown gene

3. Protein biosynthesis
   → Protein biosynthesis  (cytoplasm)
   Genes: g.207204.CDS.3071 and g.207204.CDS.2636 and g.207204.CDS.692 and g.207204.CDS.3065 and g.207204.CDS.3754 and g.207204.CDS.3306 and g.207204.CDS.1133 and g.207204.CDS.2847 and g.207204.CDS.1184 and g.207204.CDS.3109 and g.207204.CDS.3810 and g.207204.CDS.386 and g.207204.CDS.512 and g.207204.CDS.3349 and g.207204.CDS.920 and g.207204.CDS.706 and g.207204.CDS.3924 and g.207204.CDS.118 and g.207204.CDS.3940 and g.207204.CDS.900 and g.207204.CDS.1288 and g.207204.CDS.363 and g.207204.CDS.18 and g.207204.CDS.515 and g.207204.CDS.3016 and g.207204.CDS.3259 and g.207204.CDS.3348 and g.207204.CDS.3252 and g.207204.CDS.308 and g.207204.CDS.3357 and g.207204.CDS.657 and g.207204.CDS.283 and g.207204.CDS.3759 and g.207204.CDS.3601 and g.207204.CDS.2078 and g.207204.CDS.3007 and g.207204.CDS.3662 and g.207204.CDS.3438 and g.207204.CDS.3925 and g.207204.CDS.434 and g.207204.CDS.466 and g.207204.CDS.3094 and g.207204.CDS.1211 and g.207204.CDS.3840 and g.207204.CDS.613 and g.207204.CDS.3144 and g.207204.CDS.1759 and g.207204.CDS.984 and g.207204.CDS.3196 and (g.207204.CDS.1693 or g.207204.CDS.1081 or g.207204.CDS.1149 or g.207204.CDS.1040 or g.207204.CDS.3112 or g.207204.CDS.1328 or g.207204.CDS.3580 or g.207204.CDS.1348 or g.207204.CDS.2410 or g.207204.CDS.1359 or g.207204.CDS.455 or g.207204.CDS.1195 or g.207204.CDS.1484) and g.207204.CDS.561 and g.207204.CDS.568 and unknown gene and g.207204.CDS.852 and g.207204.CDS.4018 and g.207204.CDS.3216 and g.207204.CDS.599 and g.207204.CDS.3539 and g.207204.CDS.3747 and g.207204.CDS.3693 and g.207204.CDS.2367 and g.207204.CDS.2958 and g.207204.CDS.2982 and g.207204.CDS.1237 and g.207204.CDS.551 and g.207204.CDS.430 and unknown gene and g.207204.CDS.3650 and g.207204.CDS.3484 and g.207204.CDS.1339 and g.207204.CDS.3795 and g.207204.CDS.1717 and g.207204.CDS.145 and g.207204.CDS.826 and g.207204.CDS.1115 and g.207204.CDS.164 and g.207204.CDS.663

4. RNA transcription
   → RNA transcription  (cytoplasm)
   Genes: g.207204.CDS.520 and unknown genes and g.207204.CDS.2159 and g.207204.CDS.788 and unknown gene and g.207204.CDS.4009 and g.207204.CDS.414 and unknown gene and g.207204.CDS.3786 and g.207204.CDS.481 and g.207204.CDS.1809

Boundary reactions, cytoplasm, leaves the system: 5-Methylthio-D-ribose; L-homocysteine; KDO(2)-lipid IV(A) with laurate.

Boundary reactions, cytoplasm, both ways: 4,5-dihydroxy-2,3-pentanedione; Produced biomass.

Boundary reactions, extracellular, both ways: 2-Hydroxyphenylacetate; L-dopa; 3-methyl-2-oxopentanoate; 4-Aminobenzoate; 5-hydroxy-L-tryptophan; L-cysteate(1-); Acetate; Acetoacetate; Acetaldehyde; N-acetyl-D-glucosamine; Adenosylcobalamin; 2-Oxoglutarate; L-alanyl-L-aspartate; L-alanyl-L-glutamine; L-alanyl-L-glutamate; L-alanylglycine; L-alanyl-L-histidine; L-alanyl-L-leucine; L-alanyl-L-threonine; Arbutin; L-asparagine; L-aspartate; Butyrate; butanesulfonate; calcium(2+); Cob(I)alamin; Cob(II)alamin; Cadmium; Cellulose, chain length 500 glc_D assumed, DOI: 10.1002/anie.200460587; L-cysteinylglycine; Chloride; Carbon dioxide; Co2+; Cu2+; 2,3-dihydroxicinnamic acid; 3-(2,3-Dihydroxyphenyl)propanoate; Dopamine; ethanesulfonate; Ethanol; Fe2+; Fe3+; D-Fructose; Fumarate; galactitol; D-Glucosamine; glycolaldehyde; D-glucose; L-glutamate; Glycine; Glycyl-L-asparagine; Glycyl-L-aspartate; Glycerol; Gly-Cys; Glycyl-L-glutamine; Glycyl-L-glutamate; Glycylleucine; Glycyl-L-methionine; Glycylphenylalanine; Glycylproline; Glycyl-L-tyrosine; proton; Water; hexanesulfonate; Hg2+; Isethionic acid; potassium; L-lactate; L-lysine; L-malate; Maltose; D-Mannose; L-methionyl-L-alanine; magnesium; Mn2+; D-Mannitol; 3-(n-Morpholino)Propanesulfonic Acid; Menaquinone 7; methanesulfonate; Sodium; Nicotinate; Ammonium; nickel; Nitrite; Nitrate; O2; Ornithine; oxalate(2-); Lead; L-phenylalanine; Protoheme; hydrogenphosphate; Propionate; Diphosphate; Pyridoxamine; Pyridoxal; Pyridoxine; Pyruvate; Ubiquinone-8; D-ribose; Salicin; D-glucitol; sulfate; Serotonin; starch, structure 1 (1,6-{7[1,4-Glc], 4[1,4-Glc]}); starch, structure 2 (1,6-{2[1,4-Glc], [1,4-Glc]}); Succinate; Sucrose; sulfoacetate; Taurine; Thiamin; Trehalose; Tryptamine; thiosulfate(2-); L-tyrosine; Zinc.

Subsystem: Exchange/demand reaction